Organism: Flavobacterium cutihirudinis. Proteins placed by automatic annotation (unreviewed entries).

Sub-pathway: thiamine phosphate from 4-amino-2-methyl-5-diphosphomethylpyrimidine and 4-methyl-5-(2-phosphoethyl)-thiazole
Step 1 of 1: thiamine phosphate synthase (EC 2.5.1.3). Genes: thiE (BD847_2243, A0A3D9FXW0)
  2-(2-carboxy-4-methylthiazol-5-yl)ethyl phosphate + 4-amino-2-methyl-5-(diphosphooxymethyl)pyrimidine + 2 H(+) = thiamine phosphate + CO2 + diphosphate [RHEA:47848]
  4-methyl-5-(2-phosphooxyethyl)-thiazole + 4-amino-2-methyl-5-(diphosphooxymethyl)pyrimidine + H(+) = thiamine phosphate + diphosphate [RHEA:22328]
  2-[(2R,5Z)-2-carboxy-4-methylthiazol-5(2H)-ylidene]ethyl phosphate + 4-amino-2-methyl-5-(diphosphooxymethyl)pyrimidine + 2 H(+) = thiamine phosphate + CO2 + diphosphate [RHEA:47844]

Sub-pathway: thiamine diphosphate from thiamine phosphate
Step 1 of 1: thiamine-phosphate kinase (EC 2.7.4.16). Genes: thiL (BD847_1462, A0A3D9FX84)
  thiamine phosphate + ATP = thiamine diphosphate + ADP [RHEA:15913]

Not placed at a step:
Member: phosphomethylpyrimidine synthase (EC 4.1.99.17). Genes: thiC (BD847_2246, A0A3D9FXI1)
  5-amino-1-(5-phospho-beta-D-ribosyl)imidazole + S-adenosyl-L-methionine = 4-amino-2-methyl-5-(phosphooxymethyl)pyrimidine + CO + 5'-deoxyadenosine + formate + L-methionine + 3 H(+) [RHEA:24840]
Member: thiazole synthase (EC 2.8.1.10). Genes: thiG (BD847_2242, A0A3D9FZD9)
  [ThiS sulfur-carrier protein]-C-terminal-Gly-aminoethanethioate + 2-iminoacetate + 1-deoxy-D-xylulose 5-phosphate = [ThiS sulfur-carrier protein]-C-terminal Gly-Gly + 2-[(2R,5Z)-2-carboxy-4-methylthiazol-5(2H)-ylidene]ethyl phosphate + 2 H2O + H(+) [RHEA:26297]

Pathway: thiamine diphosphate biosynthesis (cofactor biosynthesis) in Flavobacterium cutihirudinis.
